Methane metabolism - Pseudomonas protegens Pf-5
KEGG pathway pfl00680
Organism: Pseudomonas protegens Pf-5 (Prokaryotes > Bacteria > other Gammaproteobacteria > Pseudomonas)
Derived from the reference map by orthology, which does not show that the pathway is active here.
Class: Metabolism > Energy metabolism

[Serine biosynthesis, glycerate-3P => serine (module M00020, complete in this genome)]
(1) 3-Phospho-D-glycerate => 3-Phosphonooxypyruvate. 3-Phospho-D-glycerate + NAD+ <=> 3-Phosphonooxypyruvate + NADH + H+ (R01513, EC 1.1.1.95). Catalysed by D-3-phosphoglycerate dehydrogenase / 2-oxoglutarate reductase: serA (PFL_5911).
(2) 3-Phosphonooxypyruvate => O-Phospho-L-serine. O-Phospho-L-serine + 2-Oxoglutarate <=> 3-Phosphonooxypyruvate + L-Glutamate (R04173, EC 2.6.1.52). Catalysed by phosphoserine aminotransferase: serC (PFL_4313).
(3) O-Phospho-L-serine => L-Serine. O-Phospho-L-serine + H2O <=> L-Serine + Orthophosphate (R00582, EC 3.1.3.3). Catalysed by phosphoserine phosphatase: serB (PFL_0551); phosphoserine / homoserine phosphotransferase: thrH (PFL_1855).

[Formaldehyde assimilation, serine pathway (module M00346, partly present)]
(1) Glycine => L-Serine. 5,10-Methylenetetrahydrofolate + Glycine + H2O <=> Tetrahydrofolate + L-Serine (R00945, EC 2.1.2.1). Catalysed by glycine hydroxymethyltransferase: glyA_1 (PFL_5028), glyA_2 (PFL_5346), glyA_3 (PFL_5729).
(2) L-Serine => Hydroxypyruvate. Reaction R00588. No gene is listed for this step.
(3) Hydroxypyruvate => D-Glycerate. D-Glycerate + NAD+ <=> Hydroxypyruvate + NADH + H+ (R01388, EC 1.1.1.29). Catalysed by glycerate dehydrogenase: hprA (PFL_5121).
(4) D-Glycerate => 2-Phospho-D-glycerate. D-Glycerate + ATP <=> 2-Phospho-D-glycerate + ADP (R08572, EC 2.7.1.165). Catalysed by glycerate 2-kinase: ttuD (PFL_1698).
(5) 2-Phospho-D-glycerate <=> Phosphoenolpyruvate. 2-Phospho-D-glycerate <=> Phosphoenolpyruvate + H2O (R00658, EC 4.2.1.11). Catalysed by enolase 1/2/3: eno (PFL_1196).
(6) Phosphoenolpyruvate => Oxaloacetate. Orthophosphate + Oxaloacetate <=> H2O + Phosphoenolpyruvate + CO2 (R00345, EC 4.1.1.31). Catalysed by phosphoenolpyruvate carboxylase: ppc (PFL_1147).
(7) Oxaloacetate => (S)-Malate. Reaction R00342. No gene is listed for this step.
(8) (S)-Malate => L-Malyl-CoA. Reaction R01256. No gene is listed for this step.
(9) L-Malyl-CoA => Glyoxylate. Reaction R00473. No gene is listed for this step.
(10) Glyoxylate => Glycine. Reaction R00588. No gene is listed for this step.

[Formaldehyde assimilation, xylulose monophosphate pathway (module M00344, partly present)]
(1) Formaldehyde => Glycerone. Reaction R01440. No gene is listed for this step.
(2) Glycerone => Glycerone phosphate. Reaction R01011. No gene is listed for this step.
(3) Glycerone phosphate <=> D-Fructose 1,6-bisphosphate. D-Fructose 1,6-bisphosphate <=> Glycerone phosphate + D-Glyceraldehyde 3-phosphate (R01068, EC 4.1.2.13). Catalysed by fructose-bisphosphate aldolase, class II: fba (PFL_5781).
(4) D-Fructose 1,6-bisphosphate => D-Fructose 6-phosphate. D-Fructose 1,6-bisphosphate + H2O <=> D-Fructose 6-phosphate + Orthophosphate (R00762, EC 3.1.3.11). Catalysed by fructose-1,6-bisphosphatase I: fbp (PFL_0393).

[Further reactions]
- Acetyl phosphate <=> Acetyl-CoA. Acetyl-CoA + Orthophosphate <=> CoA + Acetyl phosphate (R00230, EC 2.3.1.8). Catalysed by phosphate acetyltransferase: pta (PFL_0938).
- Acetate <=> Acetyl-CoA. ATP + Acetate + CoA <=> AMP + Diphosphate + Acetyl-CoA (R00235, EC 6.2.1.1). Catalysed by acetyl-CoA synthetase: PFL_3068, acsA_1 (PFL_4522), acsA_2 (PFL_5281).
- L-Serine => 5,10-Methylenetetrahydromethanopterin. L-Serine + 5,6,7,8-Tetrahydromethanopterin <=> 5,10-Methylenetetrahydromethanopterin + Glycine + H2O (R09099, EC 2.1.2.1). Catalysed by glycine hydroxymethyltransferase: glyA_1, glyA_2, glyA_3.
- 2-Phospho-D-glycerate <=> 3-Phospho-D-glycerate (R01518, EC 5.4.2.12). Catalysed by 2,3-bisphosphoglycerate-independent phosphoglycerate mutase: gpmI (PFL_0371).
- Formate => CO2. Formate + NAD+ <=> H+ + CO2 + NADH (R00519, EC 1.17.1.9). Catalysed by formate dehydrogenase major subunit: fdsA (PFL_0329); formate dehydrogenase iron-sulfur subunit: fdsB (PFL_0330); formate dehydrogenase subunit delta: PFL_0328; formate dehydrogenase subunit gamma: fdsG (PFL_0331).
- Pyruvate => Phosphoenolpyruvate. ATP + Pyruvate + H2O <=> AMP + Phosphoenolpyruvate + Orthophosphate (R00199, EC 2.7.9.2). Catalysed by pyruvate, water dikinase: ppsA (PFL_1869).
- Coenzyme F420 => Reduced coenzyme F420. Coenzyme F420 + Hydrogen <=> Reduced coenzyme F420 (R03025, EC 1.12.98.1). Catalysed by coenzyme F420 hydrogenase subunit beta: PFL_4653.
- Methylamine => Formaldehyde. Methylamine + H2O + 2 Amicyanin <=> Formaldehyde + Ammonia + 2 Reduced amicyanin + 2 H+ (R00606, EC 1.4.9.1). Catalysed by quinohemoprotein amine dehydrogenase: peaA (PFL_4120).
- Formaldehyde => Formate. Formaldehyde + NAD+ + H2O <=> Formate + NADH + H+ (R00604, EC 1.2.1.46). Catalysed by glutathione-independent formaldehyde dehydrogenase: fdhA (PFL_5723).
- S-(Hydroxymethyl)glutathione => S-Formylglutathione. S-(Hydroxymethyl)glutathione + NAD+ <=> S-Formylglutathione + NADH + H+ (R06983, EC 1.1.1.284). Catalysed by S-(hydroxymethyl)glutathione dehydrogenase / alcohol dehydrogenase: PFL_1200.
- S-Formylglutathione => Formate. S-Formylglutathione + H2O <=> Formate + Glutathione (R00527, EC 3.1.2.12). Catalysed by S-formylglutathione hydrolase: fghA (PFL_1201).

[Modules complete in this genome]
- Serine biosynthesis, glycerate-3P => serine (M00020)
